Organism: Nitrososphaera viennensis EN76, genome GCF_000698785.1 (Nitrososphaerota); 3 of 8 orthologous groups of one pathway present.

- PdxB, 4-phosphoerythronate dehydrogenase (COG1052; EC 1.1.1.290): NVIE_RS03705 (WP_075054082.1, 330 aa)
  4-phospho-D-erythronate + NAD(+) = (R)-3-hydroxy-2-oxo-4-phosphooxybutanoate + NADH + H(+)
- SNZ1, Pyridoxal 5'-phosphate synthase subunit PdxS (COG0214; EC 4.3.3.6): NVIE_RS14080 (WP_075055823.1, 325 aa)
  aldehydo-D-ribose 5-phosphate + D-glyceraldehyde 3-phosphate + L-glutamine = pyridoxal 5'-phosphate + L-glutamate + phosphate + 3 H2O + H(+)
- SNZ2, Pyridoxal 5'-phosphate synthase subunit PdxT (glutamine amidotransferase) (COG0311; EC 4.3.3.6): NVIE_RS14075 (WP_075055822.1, 211 aa)
  aldehydo-D-ribose 5-phosphate + D-glyceraldehyde 3-phosphate + L-glutamine = pyridoxal 5'-phosphate + L-glutamate + phosphate + 3 H2O + H(+)
Not found in this genome: dxs (COG1154), pdxA (COG1995), pdxJ (COG0854), pdxK (COG2240), pdxH (COG0259)

Pathway or system: Pyridoxal phosphate biosynthesis.
